Organism: Phaeobacter italicus. Proteins placed by automatic annotation (unreviewed entries).

Other members. Genes: psd (NIT7321_02097, A0A0H5D2J5)

Pathway: phosphatidylethanolamine biosynthesis (phospholipid metabolism) in Phaeobacter italicus.
